Asparagine biosynthesis in Celerinatantimonas diazotrophica

Genome GCF_914590485.1 (Gammaproteobacteria); 1 of 2 orthologous groups present.

- AsnB, Asparagine synthetase B (glutamine-hydrolyzing) (COG0367; EC 6.3.5.4): LDO33_RS08485 (WP_131914193.1, 556 aa)
Not found in this genome: AsnA (COG2502)
